Biotin biosynthesis in Pyxidicoccus fallax

Class: Cofactor biosynthesis. Proteins placed by automatic annotation (unreviewed entries).

Sub-pathway: 7,8-diaminononanoate from 8-amino-7-oxononanoate (SAM route)
Step 1 of 1: adenosylmethionine--8-amino-7-oxononanoate transaminase (EC 2.6.1.62). Genes: bioA (HG543_51380, A0A848M011)
  (8S)-8-amino-7-oxononanoate + S-adenosyl-L-methionine = S-adenosyl-4-methylsulfanyl-2-oxobutanoate + (7R,8S)-7,8-diammoniononanoate [RHEA:16861]

Sub-pathway: biotin from 7,8-diaminononanoate
Step 1 of 2: dethiobiotin synthase (EC 6.3.3.3). Genes: bioD (HG543_30105, A0A848LMQ3)
  (7R,8S)-7,8-diammoniononanoate + CO2 + ATP = (4R,5S)-dethiobiotin + ADP + phosphate + 3 H(+) [RHEA:15805]
Step 2 of 2: biotin synthase (EC 2.8.1.6). Genes: bioB (HG543_30095, A0A848LMX1)
  (4R,5S)-dethiobiotin + (sulfur carrier)-SH + 2 reduced [2Fe-2S]-[ferredoxin] + 2 S-adenosyl-L-methionine = (sulfur carrier)-H + biotin + 2 5'-deoxyadenosine + 2 L-methionine + 2 oxidized [2Fe-2S]-[ferredoxin] [RHEA:22060]

Not placed at a step:
Member: 8-amino-7-oxononanoate synthase (EC 2.3.1.47). Genes: bioF (HG543_30100, A0A848LMK9)
  6-carboxyhexanoyl-[ACP] + L-alanine + H(+) = (8S)-8-amino-7-oxononanoate + holo-[ACP] + CO2 [RHEA:42288]
